# Mismatch repair - Thermus parvatiensis
KEGG pathway tpar03430
Organism: Thermus parvatiensis (Prokaryotes > Bacteria > Deinococcota > Thermus)
Genes are placed on KEGG's reference pathway by orthology. The organism may not use every step.
Class: Genetic Information Processing > Replication and repair

DNA mismatch repair (MMR) is a highly conserved biological pathway that plays a key role in maintaining genomic stability. MMR corrects DNA mismatches generated during DNA replication, thereby preventing mutations from becoming permanent in dividing cells. MMR also suppresses homologous recombination and was recently shown to play a role in DNA damage signaling. Defects in MMR are associated with genome-wide instability, predisposition to certain types of cancer including HNPCC, resistance to certain chemotherapeutic agents, and abnormalities in meiosis and sterility in mammalian systems. The Escherichia coli MMR pathway has been extensively studied and is well characterized. In E. coli, the mismatch-activated MutS-MutL-ATP complex licenses MutH to incise the nearest unmethylated GATC sequence. UvrD and an exonuclease generate a gap. This gap is filled by pol III and DNA ligase. The GATC sites are then methylated by Dam. Several human MMR proteins have been identified based on their homology to E. coli MMR proteins. These include human homologs of MutS and MutL. Although E. coli MutS and MutL proteins are homodimers, human MutS and MutL homologs are heterodimers. The role of hemimethylated dGATC sites as a signal for strand discrimination is not conserved from E. coli to human. Human MMR is presumed to be nick-directed in vivo, and is thought to discriminate daughter and template strands using a strand-specific nick.

Genes:
  AV541_04110: DNA mismatch repair protein MutL [K03572]
  AV541_03655: AAA family ATPase [K03657; EC 5.6.2.4]
  AV541_00135: single-stranded DNA-binding protein [K03111]
  AV541_00910: DNA polymerase III subunit beta [K02338; EC 2.7.7.7]
  AV541_01440: DNA polymerase III subunit delta' [K02343; EC 2.7.7.7]
  AV541_05275: DNA ligase (NAD(+)) LigA [K01972; EC 6.5.1.2]
